(R)-pantothenate biosynthesis in Martelella endophytica

Class: Cofactor biosynthesis. Proteins placed by automatic annotation (unreviewed entries).

Sub-pathway: (R)-pantoate from 3-methyl-2-oxobutanoate
Step 2 of 2: 2-dehydropantoate 2-reductase (EC 1.1.1.169). Genes: TM49_02710 (A0A0D5LKZ6)
  (R)-pantoate + NADP(+) = 2-dehydropantoate + NADPH + H(+) [RHEA:16233]
